Organism: Aquella oligotrophica DSM 100970, genome GCF_002892535.1 (Betaproteobacteria); 2 of 3 orthologous groups of one pathway present.

- ThrB, Homoserine kinase (COG0083; EC 2.7.1.39): CUN60_RS11420 (WP_102952163.1, 318 aa)
- ThrC, Threonine synthase (COG0498; EC 4.2.3.1): CUN60_RS08420 (WP_102951611.1, 598 aa), CUN60_RS11425 (WP_102952164.1, 424 aa)
Not found in this genome: SrkA (COG2334)

Pathway or system: Threonine biosynthesis.
